Organism: Lupinus albus
Source: MapMan bin assignment (PLAZA 5.0)

Genes assigned to this bin (3):
- Lalb_Chr10g0103571
- Lalb_Chr17g0345391
- Lalb_Chr17g0346931

MapMan bin: Vesicle trafficking > endocytic trafficking > Retromer-mediated protein recycling > regulatory factor (SNX2)
Identifier: 22.4.2.3
Parent bin: Vesicle trafficking > endocytic trafficking > Retromer-mediated protein recycling
